RNA biosynthesis > RNA polymerase III-dependent transcription > transcription factor (TFIIIa)
Triticum dicoccoides, MapMan bin assignment (PLAZA 5.0)

Identifier: 15.4.2
Parent bin: RNA biosynthesis > RNA polymerase III-dependent transcription

Genes assigned to this bin (1):
- LOC119319562 (transcription factor IIIA-like)
